Pathway: Mycolic acid biosynthesis - Devosia rhizosphaerae
KEGG pathway dri00074
Organism: Devosia rhizosphaerae (Prokaryotes > Bacteria > Alphaproteobacteria > Devosia)
Genes are placed on KEGG's reference pathway by orthology. The organism may not use every step.
Only part of this genome's gene assignments is listed here.
Class: Metabolism > Lipid metabolism

[Reactions]
Malonyl-CoA + Acyl-carrier protein => Malonyl-[acyl-carrier protein]. Malonyl-CoA + Acyl-carrier protein <=> CoA + Malonyl-[acyl-carrier protein] (R01626, EC 2.3.1.39). Catalysed by [acyl-carrier-protein] S-malonyltransferase: fabD (QOV41_14360).
Apo-[acyl-carrier protein] => Acyl-carrier protein. CoA + Apo-[acyl-carrier protein] <=> Adenosine 3',5'-bisphosphate + Acyl-carrier protein (R01625, EC 2.7.8.7). Catalysed by holo-[acyl-carrier protein] synthase: acpS (QOV41_13935).
